# Tp57577_TGAC_v2_gene13712 targets

Organism: Trifolium pratense
Source: PlantRegMap
Method: promoter scan with the factor's binding motif, no further support

Genes with the motif in their promoter (408):
Tp57577_TGAC_v2_gene12008 Tp57577_TGAC_v2_gene11326 Tp57577_TGAC_v2_gene37511 Tp57577_TGAC_v2_gene31463 Tp57577_TGAC_v2_gene1913 Tp57577_TGAC_v2_gene23629 Tp57577_TGAC_v2_gene23791 Tp57577_TGAC_v2_gene7108 Tp57577_TGAC_v2_gene17493 Tp57577_TGAC_v2_gene32193 Tp57577_TGAC_v2_gene149 Tp57577_TGAC_v2_gene17447 Tp57577_TGAC_v2_gene15395 Tp57577_TGAC_v2_gene27691 Tp57577_TGAC_v2_gene15545 Tp57577_TGAC_v2_gene30562 Tp57577_TGAC_v2_gene37544 Tp57577_TGAC_v2_gene9362 Tp57577_TGAC_v2_gene32216 Tp57577_TGAC_v2_gene14197 Tp57577_TGAC_v2_gene3785 Tp57577_TGAC_v2_gene9519 Tp57577_TGAC_v2_gene2172 Tp57577_TGAC_v2_gene40181 Tp57577_TGAC_v2_gene10199
Tp57577_TGAC_v2_gene38256 Tp57577_TGAC_v2_gene11013 Tp57577_TGAC_v2_gene5731 Tp57577_TGAC_v2_gene10468 Tp57577_TGAC_v2_gene38302 Tp57577_TGAC_v2_gene13718 Tp57577_TGAC_v2_gene2795 Tp57577_TGAC_v2_gene25396 Tp57577_TGAC_v2_gene23969 Tp57577_TGAC_v2_gene24311 Tp57577_TGAC_v2_gene2194 Tp57577_TGAC_v2_gene6279 Tp57577_TGAC_v2_gene12100 Tp57577_TGAC_v2_gene8838 Tp57577_TGAC_v2_gene15226 Tp57577_TGAC_v2_gene529 Tp57577_TGAC_v2_gene1589 Tp57577_TGAC_v2_gene35155 Tp57577_TGAC_v2_gene33510 Tp57577_TGAC_v2_gene13203 Tp57577_TGAC_v2_gene25976 Tp57577_TGAC_v2_gene14895 Tp57577_TGAC_v2_gene28156 Tp57577_TGAC_v2_gene26948 Tp57577_TGAC_v2_gene20147
Tp57577_TGAC_v2_gene15189 Tp57577_TGAC_v2_gene9851 Tp57577_TGAC_v2_gene1794 Tp57577_TGAC_v2_gene29620 Tp57577_TGAC_v2_gene28591 Tp57577_TGAC_v2_gene22156 Tp57577_TGAC_v2_gene8509 Tp57577_TGAC_v2_gene29047 Tp57577_TGAC_v2_gene23619 Tp57577_TGAC_v2_gene10755 Tp57577_TGAC_v2_gene22304 Tp57577_TGAC_v2_gene25300 Tp57577_TGAC_v2_gene24495 Tp57577_TGAC_v2_gene21445 Tp57577_TGAC_v2_gene17288 Tp57577_TGAC_v2_gene6497 Tp57577_TGAC_v2_gene13169 Tp57577_TGAC_v2_gene39149 Tp57577_TGAC_v2_gene836 Tp57577_TGAC_v2_gene27866 Tp57577_TGAC_v2_gene950 Tp57577_TGAC_v2_gene27998 Tp57577_TGAC_v2_gene35767 Tp57577_TGAC_v2_gene2416 Tp57577_TGAC_v2_gene32571
Tp57577_TGAC_v2_gene34891 Tp57577_TGAC_v2_gene1476 Tp57577_TGAC_v2_gene38828 Tp57577_TGAC_v2_gene21840 Tp57577_TGAC_v2_gene31447 Tp57577_TGAC_v2_gene26760 Tp57577_TGAC_v2_gene30956 Tp57577_TGAC_v2_gene35796 Tp57577_TGAC_v2_gene19299 Tp57577_TGAC_v2_gene11845 Tp57577_TGAC_v2_gene31916 Tp57577_TGAC_v2_gene38710 Tp57577_TGAC_v2_gene10090 Tp57577_TGAC_v2_gene15563 Tp57577_TGAC_v2_gene21598 Tp57577_TGAC_v2_gene5341 Tp57577_TGAC_v2_gene11586 Tp57577_TGAC_v2_gene38994 Tp57577_TGAC_v2_gene26534 Tp57577_TGAC_v2_gene40844 Tp57577_TGAC_v2_gene27186 Tp57577_TGAC_v2_gene23985 Tp57577_TGAC_v2_gene24056 Tp57577_TGAC_v2_gene31152 Tp57577_TGAC_v2_gene2167
Tp57577_TGAC_v2_gene38923 Tp57577_TGAC_v2_gene39675 Tp57577_TGAC_v2_gene10431 Tp57577_TGAC_v2_gene13440 Tp57577_TGAC_v2_gene20969 Tp57577_TGAC_v2_gene35508 Tp57577_TGAC_v2_gene32393 Tp57577_TGAC_v2_gene17036 Tp57577_TGAC_v2_gene30392 Tp57577_TGAC_v2_gene21279 Tp57577_TGAC_v2_gene39928 Tp57577_TGAC_v2_gene7113 Tp57577_TGAC_v2_gene16878 Tp57577_TGAC_v2_gene36492 Tp57577_TGAC_v2_gene16544 Tp57577_TGAC_v2_gene25551 Tp57577_TGAC_v2_gene31737 Tp57577_TGAC_v2_gene33529 Tp57577_TGAC_v2_gene27029 Tp57577_TGAC_v2_gene7662 Tp57577_TGAC_v2_gene14980 Tp57577_TGAC_v2_gene18545 Tp57577_TGAC_v2_gene27316 Tp57577_TGAC_v2_gene16642 Tp57577_TGAC_v2_gene27398
Tp57577_TGAC_v2_gene19717 Tp57577_TGAC_v2_gene29982 Tp57577_TGAC_v2_gene28224 Tp57577_TGAC_v2_gene24267 Tp57577_TGAC_v2_gene21070 Tp57577_TGAC_v2_gene16704 Tp57577_TGAC_v2_gene14999 Tp57577_TGAC_v2_gene28705 Tp57577_TGAC_v2_gene17398 Tp57577_TGAC_v2_gene12787 Tp57577_TGAC_v2_gene16917 Tp57577_TGAC_v2_gene23086 Tp57577_TGAC_v2_gene29558 Tp57577_TGAC_v2_gene23067 Tp57577_TGAC_v2_gene27167 Tp57577_TGAC_v2_gene6639 Tp57577_TGAC_v2_gene1727 Tp57577_TGAC_v2_gene27314 Tp57577_TGAC_v2_gene35016 Tp57577_TGAC_v2_gene34118 Tp57577_TGAC_v2_gene32324 Tp57577_TGAC_v2_gene1757 Tp57577_TGAC_v2_gene38935 Tp57577_TGAC_v2_gene6679 Tp57577_TGAC_v2_gene27380
Tp57577_TGAC_v2_gene11941 Tp57577_TGAC_v2_gene38591 Tp57577_TGAC_v2_gene29443 Tp57577_TGAC_v2_gene11927 Tp57577_TGAC_v2_gene34362 Tp57577_TGAC_v2_gene10089 Tp57577_TGAC_v2_gene18325 Tp57577_TGAC_v2_gene31496 Tp57577_TGAC_v2_gene23592 Tp57577_TGAC_v2_gene1789 Tp57577_TGAC_v2_gene369 Tp57577_TGAC_v2_gene15725 Tp57577_TGAC_v2_gene28198 Tp57577_TGAC_v2_gene25704 Tp57577_TGAC_v2_gene38663 Tp57577_TGAC_v2_gene15477 Tp57577_TGAC_v2_gene23275 Tp57577_TGAC_v2_gene37369 Tp57577_TGAC_v2_gene4300 Tp57577_TGAC_v2_gene38650 Tp57577_TGAC_v2_gene16792 Tp57577_TGAC_v2_gene19998 Tp57577_TGAC_v2_gene28029 Tp57577_TGAC_v2_gene39119 Tp57577_TGAC_v2_gene27192
Tp57577_TGAC_v2_gene38486 Tp57577_TGAC_v2_gene14179 Tp57577_TGAC_v2_gene25700 Tp57577_TGAC_v2_gene16730 Tp57577_TGAC_v2_gene39973 Tp57577_TGAC_v2_gene1423 Tp57577_TGAC_v2_gene23418 Tp57577_TGAC_v2_gene13199 Tp57577_TGAC_v2_gene40573 Tp57577_TGAC_v2_gene4653 Tp57577_TGAC_v2_gene19151 Tp57577_TGAC_v2_gene19135 Tp57577_TGAC_v2_gene35938 Tp57577_TGAC_v2_gene34707 Tp57577_TGAC_v2_gene11596 Tp57577_TGAC_v2_gene36314 Tp57577_TGAC_v2_gene16901 Tp57577_TGAC_v2_gene33399 Tp57577_TGAC_v2_gene17467 Tp57577_TGAC_v2_gene29948 Tp57577_TGAC_v2_gene35930 Tp57577_TGAC_v2_gene5421 Tp57577_TGAC_v2_gene20801 Tp57577_TGAC_v2_gene17779 Tp57577_TGAC_v2_gene15071
Tp57577_TGAC_v2_gene31639 Tp57577_TGAC_v2_gene13363 Tp57577_TGAC_v2_gene23872 Tp57577_TGAC_v2_gene6616 Tp57577_TGAC_v2_gene14328 Tp57577_TGAC_v2_gene31825 Tp57577_TGAC_v2_gene868 Tp57577_TGAC_v2_gene21108 Tp57577_TGAC_v2_gene2442 Tp57577_TGAC_v2_gene34001 Tp57577_TGAC_v2_gene21201 Tp57577_TGAC_v2_gene23675 Tp57577_TGAC_v2_gene25413 Tp57577_TGAC_v2_gene12096 Tp57577_TGAC_v2_gene17577 Tp57577_TGAC_v2_gene15803 Tp57577_TGAC_v2_gene21595 Tp57577_TGAC_v2_gene3157 Tp57577_TGAC_v2_gene31147 Tp57577_TGAC_v2_gene7763 Tp57577_TGAC_v2_gene5150 Tp57577_TGAC_v2_gene28386 Tp57577_TGAC_v2_gene9703 Tp57577_TGAC_v2_gene282 Tp57577_TGAC_v2_gene2412
Tp57577_TGAC_v2_gene13184 Tp57577_TGAC_v2_gene9761 Tp57577_TGAC_v2_gene17696 Tp57577_TGAC_v2_gene21476 Tp57577_TGAC_v2_gene25933 Tp57577_TGAC_v2_gene20271 Tp57577_TGAC_v2_gene36021 Tp57577_TGAC_v2_gene4287 Tp57577_TGAC_v2_gene27438 Tp57577_TGAC_v2_gene33336 Tp57577_TGAC_v2_gene7150 Tp57577_TGAC_v2_gene34699 Tp57577_TGAC_v2_gene1556 Tp57577_TGAC_v2_gene37361 Tp57577_TGAC_v2_gene21642 Tp57577_TGAC_v2_gene17542 Tp57577_TGAC_v2_gene5351 Tp57577_TGAC_v2_gene20888 Tp57577_TGAC_v2_gene16198 Tp57577_TGAC_v2_gene8687 Tp57577_TGAC_v2_gene37657 Tp57577_TGAC_v2_gene40202 Tp57577_TGAC_v2_gene20474 Tp57577_TGAC_v2_gene4000 Tp57577_TGAC_v2_gene24174
Tp57577_TGAC_v2_gene4690 Tp57577_TGAC_v2_gene31117 Tp57577_TGAC_v2_gene15897 Tp57577_TGAC_v2_gene6466 Tp57577_TGAC_v2_gene32315 Tp57577_TGAC_v2_gene18527 Tp57577_TGAC_v2_gene4041 Tp57577_TGAC_v2_gene7973 Tp57577_TGAC_v2_gene18367 Tp57577_TGAC_v2_gene35359 Tp57577_TGAC_v2_gene13825 Tp57577_TGAC_v2_gene15745 Tp57577_TGAC_v2_gene9358 Tp57577_TGAC_v2_gene19888 Tp57577_TGAC_v2_gene10049 Tp57577_TGAC_v2_gene9725 Tp57577_TGAC_v2_gene7182 Tp57577_TGAC_v2_gene20550 Tp57577_TGAC_v2_gene37797 Tp57577_TGAC_v2_gene30065 Tp57577_TGAC_v2_gene233 Tp57577_TGAC_v2_gene738 Tp57577_TGAC_v2_gene36916 Tp57577_TGAC_v2_gene17185 Tp57577_TGAC_v2_gene16493
Tp57577_TGAC_v2_gene26521 Tp57577_TGAC_v2_gene13728 Tp57577_TGAC_v2_gene29887 Tp57577_TGAC_v2_gene33977 Tp57577_TGAC_v2_gene16460 Tp57577_TGAC_v2_gene40748 Tp57577_TGAC_v2_gene22443 Tp57577_TGAC_v2_gene27400 Tp57577_TGAC_v2_gene21046 Tp57577_TGAC_v2_gene2951 Tp57577_TGAC_v2_gene37806 Tp57577_TGAC_v2_gene16473 Tp57577_TGAC_v2_gene4693 Tp57577_TGAC_v2_gene12012 Tp57577_TGAC_v2_gene25796 Tp57577_TGAC_v2_gene31384 Tp57577_TGAC_v2_gene31240 Tp57577_TGAC_v2_gene26552 Tp57577_TGAC_v2_gene27859 Tp57577_TGAC_v2_gene6657 Tp57577_TGAC_v2_gene36336 Tp57577_TGAC_v2_gene6759 Tp57577_TGAC_v2_gene883 Tp57577_TGAC_v2_gene5245 Tp57577_TGAC_v2_gene1863
Tp57577_TGAC_v2_gene29585 Tp57577_TGAC_v2_gene12916 Tp57577_TGAC_v2_gene11710 Tp57577_TGAC_v2_gene28641 Tp57577_TGAC_v2_gene6863 Tp57577_TGAC_v2_gene14249 Tp57577_TGAC_v2_gene39884 Tp57577_TGAC_v2_gene3416 Tp57577_TGAC_v2_gene12466 Tp57577_TGAC_v2_gene15299 Tp57577_TGAC_v2_gene8385 Tp57577_TGAC_v2_gene16074 Tp57577_TGAC_v2_gene18832 Tp57577_TGAC_v2_gene34232 Tp57577_TGAC_v2_gene18706 Tp57577_TGAC_v2_gene31483 Tp57577_TGAC_v2_gene10361 Tp57577_TGAC_v2_gene16023 Tp57577_TGAC_v2_gene19170 Tp57577_TGAC_v2_gene10316 Tp57577_TGAC_v2_gene37115 Tp57577_TGAC_v2_gene32949 Tp57577_TGAC_v2_gene20554 Tp57577_TGAC_v2_gene8236 Tp57577_TGAC_v2_gene17865
Tp57577_TGAC_v2_gene3713 Tp57577_TGAC_v2_gene20534 Tp57577_TGAC_v2_gene16888 Tp57577_TGAC_v2_gene11799 Tp57577_TGAC_v2_gene17143 Tp57577_TGAC_v2_gene2168 Tp57577_TGAC_v2_gene14286 Tp57577_TGAC_v2_gene23292 Tp57577_TGAC_v2_gene26290 Tp57577_TGAC_v2_gene21936 Tp57577_TGAC_v2_gene10954 Tp57577_TGAC_v2_gene36658 Tp57577_TGAC_v2_gene875 Tp57577_TGAC_v2_gene14876 Tp57577_TGAC_v2_gene5428 Tp57577_TGAC_v2_gene32422 Tp57577_TGAC_v2_gene10610 Tp57577_TGAC_v2_gene33629 Tp57577_TGAC_v2_gene6819 Tp57577_TGAC_v2_gene17351 Tp57577_TGAC_v2_gene36237 Tp57577_TGAC_v2_gene40695 Tp57577_TGAC_v2_gene27631 Tp57577_TGAC_v2_gene37157 Tp57577_TGAC_v2_gene852
Tp57577_TGAC_v2_gene24728 Tp57577_TGAC_v2_gene30105 Tp57577_TGAC_v2_gene39562 Tp57577_TGAC_v2_gene5908 Tp57577_TGAC_v2_gene9177 Tp57577_TGAC_v2_gene20171 Tp57577_TGAC_v2_gene1983 Tp57577_TGAC_v2_gene26271 Tp57577_TGAC_v2_gene37447 Tp57577_TGAC_v2_gene20432 Tp57577_TGAC_v2_gene27313 Tp57577_TGAC_v2_gene3775 Tp57577_TGAC_v2_gene39947 Tp57577_TGAC_v2_gene25790 Tp57577_TGAC_v2_gene38883 Tp57577_TGAC_v2_gene19366 Tp57577_TGAC_v2_gene3748 Tp57577_TGAC_v2_gene30176 Tp57577_TGAC_v2_gene30717 Tp57577_TGAC_v2_gene25757 Tp57577_TGAC_v2_gene21546 Tp57577_TGAC_v2_gene6712 Tp57577_TGAC_v2_gene32227 Tp57577_TGAC_v2_gene23346 Tp57577_TGAC_v2_gene38910
Tp57577_TGAC_v2_gene18521 Tp57577_TGAC_v2_gene25183 Tp57577_TGAC_v2_gene35338 Tp57577_TGAC_v2_gene9813 Tp57577_TGAC_v2_gene11913 Tp57577_TGAC_v2_gene6930 Tp57577_TGAC_v2_gene27699 Tp57577_TGAC_v2_gene22038 Tp57577_TGAC_v2_gene28782 Tp57577_TGAC_v2_gene31888 Tp57577_TGAC_v2_gene2188 Tp57577_TGAC_v2_gene21561 Tp57577_TGAC_v2_gene40092 Tp57577_TGAC_v2_gene31233 Tp57577_TGAC_v2_gene15059 Tp57577_TGAC_v2_gene15780 Tp57577_TGAC_v2_gene24986 Tp57577_TGAC_v2_gene15568 Tp57577_TGAC_v2_gene25721 Tp57577_TGAC_v2_gene13752 Tp57577_TGAC_v2_gene7019 Tp57577_TGAC_v2_gene4956 Tp57577_TGAC_v2_gene11161 Tp57577_TGAC_v2_gene662 Tp57577_TGAC_v2_gene5128
Tp57577_TGAC_v2_gene28385 Tp57577_TGAC_v2_gene1583 Tp57577_TGAC_v2_gene24868 Tp57577_TGAC_v2_gene6300 Tp57577_TGAC_v2_gene21384 Tp57577_TGAC_v2_gene31656 Tp57577_TGAC_v2_gene5610 Tp57577_TGAC_v2_gene16993
